Oxidative phosphorylation in Diaphorobacter ruginosibacter

Class: Energy metabolism. Proteins placed by automatic annotation (unreviewed entries).

Member: cytochrome-c oxidase (EC 7.1.1.9). Genes: ccoN (H9K76_16005, A0A7G9RKF0), ctaD (H9K76_18935, A0A7G9RLV4)
  4 Fe(II)-[cytochrome c] + O2 + 8 H(+)(in) = 4 Fe(III)-[cytochrome c] + 2 H2O + 4 H(+)(out) [RHEA:11436]
Other members. Genes: ccoP (H9K76_15990, A0A7G9RKE7)
